Organism: Magnolia biondii
Source: MapMan bin assignment (PLAZA 5.0)

Genes assigned to this bin (2):
- MBI18_g40972_MAGBIO
- MBI05_g45683_MAGBIO

MapMan bin: Redox homeostasis > ascorbate-based redox regulation > ascorbate metabolism > ascorbate transporter
Identifier: 10.5.6.3
Parent bin: Redox homeostasis > ascorbate-based redox regulation > ascorbate metabolism
